A KEGG organism pathway
Organism: Lagopus muta (rock ptarmigan) (Eukaryotes > Animals > Birds > Galliformes)
The steps and any description are KEGG's general ones. This genome's genes are matched to them by orthology.

Genes:
* POP1 (125691071): ribonucleases P/MRP protein subunit POP1 [K01164; EC 3.1.26.5]
* 125686061: 18S ribosomal RNA [K01979]
* 125686068: 18S ribosomal RNA [K01979]
* 125686069: 18S ribosomal RNA [K01979]
* 125686070: 18S ribosomal RNA [K01979]
* 125686071: 18S ribosomal RNA [K01979]
* 125686054: large subunit 5.8S ribosomal RNA [K01986]
* CSNK2A2 (125699179): casein kinase II subunit alpha' isoform X1 [K03097; EC 2.7.11.1]
* CSNK2A1 (125701074): casein kinase II subunit alpha [K03097; EC 2.7.11.1]
* EIF6 (125701107): translation initiation factor 6 [K03264]
* POP5 (125701709): ribonuclease P/MRP protein subunit POP5 [K03537; EC 3.1.26.5]
* POP4 (125699089): ribonuclease P protein subunit p29 isoform X1 [K03538; EC 3.1.26.5]
* RPP30 (125694165): ribonuclease P protein subunit p30 [K03539; EC 3.1.26.5]
* DROSHA (125690328): ribonuclease 3 [K03685; EC 3.1.26.3]
* GTPBP4 (125696057): nucleolar GTP-binding protein [K06943]
* RIOK1 (125691467): serine/threonine-protein kinase RIO1 isoform X1 [K07178; EC 2.7.11.1]
* RIOK2 (125687089): serine/threonine-protein kinase RIO2 [K07179; EC 2.7.11.1]
* NMD3 (125697698): 60S ribosomal export protein NMD3 [K07562]
* RAN (125701967): GTP-binding nuclear protein Ran [K07936]
* RCL1 (125686873): RNA 3'-terminal phosphate cyclase-like protein [K11108]
* GAR1 (125692206): H/ACA ribonucleoprotein complex subunit 1 [K11128]
* DKC1 (125699759): H/ACA ribonucleoprotein complex subunit 4 [K11131; EC 5.4.99.-]
* NOB1 (125699360): RNA-binding protein NOB1 [K11883]
* XRN1 (125697586): 5'-3' exoribonuclease 1 [K12618; EC 3.1.13.-]
* XRN2 (125688710): 5'-3' exoribonuclease 2 [K12619; EC 3.1.13.-]
* SNU13 (125688307): NHP2-like protein 1 [K12845]
* REXO2 (125703687): oligoribonuclease [K13288; EC 3.1.-.-]
* NXT2 (125699913): NTF2-related export protein 1/2 [K14285]
* XPO1 (125689470): exportin-1 [K14290]
* 125703196: small nucleolar RNA U3 [K14483]
* NAT10 (125695434): N-acetyltransferase 10 [K14521; EC 2.3.1.-]
* RPP38 (125695996): ribonuclease P protein subunit p38 [K14523; EC 3.1.26.5]
* RPP25L (125686733): ribonuclease P protein subunit p25-like protein [K14525; EC 3.1.26.5]
* RPP25 (125698161): ribonuclease P protein subunit p25 [K14525; EC 3.1.26.5]
* ENOSF1 (125687233): mitochondrial enolase superfamily member 1 [K14530; EC 3.1.26.5]
* RPP40 (125690306): ribonuclease P protein subunit p40 [K14530; EC 3.1.26.5]
* C6H15orf62 (125694311): uncharacterized protein C15orf62 homolog, mitochondrial isoform X1 [K14530; EC 3.1.26.5]
* EFL1 (125698104): ribosome assembly protein 1 [K14536; EC 3.6.5.-]
* GNL2 (125703841): nuclear GTP-binding protein [K14537]
* GNL3 (125698846): nuclear GTP-binding protein [K14538]
* LSG1 (125697835): large subunit GTPase 1 [K14539; EC 3.6.1.-]
* NOL6 (125687376): U3 small nucleolar RNA-associated protein 22 [K14544]
* RRP7A (125695316): ribosomal RNA-processing protein 7 [K14545]
* WDR43 (125689649): U3 small nucleolar RNA-associated protein 5 [K14546]
* UTP4 (125699376): U3 small nucleolar RNA-associated protein 4 [K14548]
* UTP15 (125687219): U3 small nucleolar RNA-associated protein 15 [K14549]
* HEATR1 (125689406): U3 small nucleolar RNA-associated protein 10 [K14550]
* WDR75 (125696643): NET1-associated nuclear protein 1 (U3 small nucleolar RNA-associated protein 17) [K14552]
* UTP18 (125702333): U3 small nucleolar RNA-associated protein 18 [K14553]
* WDR36 (125686856): U3 small nucleolar RNA-associated protein 21 [K14554]
* TBL3 (125700978): U3 small nucleolar RNA-associated protein 13 [K14555]
* WDR3 (125691717): U3 small nucleolar RNA-associated protein 12 [K14556]
* UTP6 (125701996): U3 small nucleolar RNA-associated protein 6 [K14557]
* PWP2 (125698017): periodic tryptophan protein 2 [K14558]
* MPHOSPH10 (125698273): U3 small nucleolar RNA-associated protein MPP10 [K14559]
* IMP3 (125688852): U3 small nucleolar ribonucleoprotein protein IMP3 [K14560]
* IMP4 (125699301): U3 small nucleolar ribonucleoprotein protein IMP4 [K14561]
* TCOF1 (125700147): Treacher Collins syndrome protein [K14562]
* NOP56 (125691841): nucleolar protein 56 [K14564]
* NOP58 (125696900): nucleolar protein 58 [K14565]
* FCF1 (125694822): U3 small nucleolar RNA-associated protein 24 [K14566]
* UTP14A (125699611): U3 small nucleolar RNA-associated protein 14 [K14567]
* EMG1 (125685363): ribosomal RNA small subunit methyltransferase NEP1 [K14568; EC 2.1.1.260]
* BMS1 (125693139): ribosome biogenesis protein BMS1 [K14569]
* REXO1 (125684962): RNA exonuclease [K14570; EC 3.1.-.-]
* REXO5 (125701008): RNA exonuclease [K14570; EC 3.1.-.-]
* NVL (125690021): ribosome biogenesis ATPase [K14571]
* MDN1 (125689965): midasin [K14572]
* SBDS (125703082): ribosome maturation protein SDO1 [K14574]
* AFG2A (125692509): ATPase family gene 2 protein homolog A [K14575]
* AK6 (125686478): adenylate kinase isoenzyme 6 isoform X1 [K18532; EC 2.7.4.3]

The pathway described above: Ribosome biogenesis in eukaryotes - Lagopus muta (rock ptarmigan)
KEGG pathway lmut03008
Class: Genetic Information Processing > Translation
